Organism: Propioniciclava coleopterorum. Proteins placed by automatic annotation (unreviewed entries).

Sub-pathway: L-homocysteine from S-adenosyl-L-homocysteine
Step 1 of 1: adenosylhomocysteinase (EC 3.13.2.1). Genes: ahcY (G7070_02250, A0A6G7Y3B1)
  S-adenosyl-L-homocysteine + H2O = L-homocysteine + adenosine [RHEA:21708]

Pathway: L-homocysteine biosynthesis (amino-acid biosynthesis) in Propioniciclava coleopterorum.
